L-leucine biosynthesis in Bombella intestini

Class: Amino-acid biosynthesis. Proteins placed by automatic annotation (unreviewed entries).

Sub-pathway: L-leucine from 3-methyl-2-oxobutanoate
Step 1 of 4: 2-isopropylmalate synthase (EC 2.3.3.13). Genes: leuA (AL01_06370, A0A1S8GPT5)
  3-methyl-2-oxobutanoate + acetyl-CoA + H2O = (2S)-2-isopropylmalate + CoA + H(+) [RHEA:21524]
Step 2 of 4: 3-isopropylmalate dehydratase (EC 4.2.1.33). Genes: leuD (AL01_03045, A0A1S8GS76), leuC (AL01_03050, A0A1S8GSE0)
  (2R,3S)-3-isopropylmalate = (2S)-2-isopropylmalate [RHEA:32287]
Step 3 of 4: 3-isopropylmalate dehydrogenase (EC 1.1.1.85). Genes: leuB (AL01_03040, A0A1S8GSV7)
  (2R,3S)-3-isopropylmalate + NAD(+) = 4-methyl-2-oxopentanoate + CO2 + NADH [RHEA:32271]
Step 4 of 4: branched-chain-amino-acid transaminase (EC 2.6.1.42). Genes: AL01_03525 (A0A1S8GQ30)
  L-valine + 2-oxoglutarate = 3-methyl-2-oxobutanoate + L-glutamate [RHEA:24813]
  L-leucine + 2-oxoglutarate = 4-methyl-2-oxopentanoate + L-glutamate [RHEA:18321]
  L-isoleucine + 2-oxoglutarate = (S)-3-methyl-2-oxopentanoate + L-glutamate [RHEA:24801]
